Organism: Hymenobacter psychrotolerans DSM 18569. Proteins placed by automatic annotation (unreviewed entries).

Member: dTDP-4-dehydrorhamnose 3,5-epimerase (EC 5.1.3.13). Genes: SAMN02746009_01741 (A0A1M6W421), SAMN02746009_03023 (A0A1M7BVS9)
  dTDP-4-dehydro-6-deoxy-alpha-D-glucose = dTDP-4-dehydro-beta-L-rhamnose [RHEA:16969]
Member: dTDP-4-dehydrorhamnose reductase (EC 1.1.1.133). Genes: SAMN02746009_00818 (A0A1M6RXH8), SAMN02746009_03908 (A0A1M7FWV7)
  dTDP-beta-L-rhamnose + NADP(+) = dTDP-4-dehydro-beta-L-rhamnose + NADPH + H(+) [RHEA:21796]

Pathway: dTDP-L-rhamnose biosynthesis (carbohydrate biosynthesis) in Hymenobacter psychrotolerans DSM 18569.
